Pentose phosphate pathway in Mastigocoleus testarum BC008

Class: Carbohydrate degradation. Proteins placed by automatic annotation (unreviewed entries).

Sub-pathway: D-ribose 5-phosphate from D-ribulose 5-phosphate (non-oxidative stage)
Step 1 of 1: ribose-5-phosphate isomerase (EC 5.3.1.6). Genes: rpiA (BC008_02325, A0A0V7ZWW4)
  aldehydo-D-ribose 5-phosphate = D-ribulose 5-phosphate [RHEA:14657]

Sub-pathway: D-glyceraldehyde 3-phosphate and beta-D-fructose 6-phosphate from D-ribose 5-phosphate and D-xylulose 5-phosphate (non-oxidative stage)
Step 2 of 3: transaldolase (EC 2.2.1.2). Genes: tal (BC008_24835, A0A0V7ZP57)
  D-sedoheptulose 7-phosphate + D-glyceraldehyde 3-phosphate = D-erythrose 4-phosphate + beta-D-fructose 6-phosphate [RHEA:17053]

Sub-pathway: D-ribulose 5-phosphate from D-glucose 6-phosphate (oxidative stage)
Step 1 of 3: glucose-6-phosphate dehydrogenase (NADP(+)) (EC 1.1.1.49); glucose-6-phosphate dehydrogenase [NAD(P)(+)] (EC 1.1.1.363). Genes: zwf (BC008_30920, A0A0V7ZSU3)
  D-glucose 6-phosphate + NADP(+) = 6-phospho-D-glucono-1,5-lactone + NADPH + H(+) [RHEA:15841]
Step 2 of 3: 6-phosphogluconolactonase (EC 3.1.1.31). Genes: pgl (BC008_12930, A0A0V7ZF55), pgl (BC008_12665, A0A0V7ZF92)
  6-phospho-D-glucono-1,5-lactone + H2O = 6-phospho-D-gluconate + H(+) [RHEA:12556]
Step 3 of 3: phosphogluconate dehydrogenase (NADP(+)-dependent, decarboxylating) (EC 1.1.1.44). Genes: BC008_15660 (A0A0V7ZI54)
  6-phospho-D-gluconate + NADP(+) = D-ribulose 5-phosphate + CO2 + NADPH [RHEA:10116]
